Organism: Paracoccus limosus. Proteins placed by automatic annotation (unreviewed entries).

Sub-pathway: L-ornithine and urea from L-arginine
Step 1 of 1: arginase (EC 3.5.3.1). Genes: rocF (GL279_05210, A0A844H1V0), rocF (GL279_05460, A0A844H1Z6), rocF (GL279_15050, A0A844H8C4)
  L-arginine + H2O = urea + L-ornithine [RHEA:20569]

Pathway: urea cycle (nitrogen metabolism) in Paracoccus limosus.
